Serotonin biosynthesis in Aegithalos caudatus

Class: Aromatic compound metabolism. Proteins placed by automatic annotation (unreviewed entries).

Sub-pathway: serotonin from L-tryptophan
Step 1 of 2: tryptophan 5-monooxygenase (EC 1.14.16.4). Genes: Tph1 (AEGCAU_R09137, A0A850XS01), Tph2 (AEGCAU_R04037, A0A850YFD3)
  (6R)-L-erythro-5,6,7,8-tetrahydrobiopterin + L-tryptophan + O2 = 5-hydroxy-L-tryptophan + (4aS,6R)-4a-hydroxy-L-erythro-5,6,7,8-tetrahydrobiopterin [RHEA:16709]
